Organism: Streptomyces zinciresistens K42. Proteins placed by automatic annotation (unreviewed entries).

Member: trehalose-phosphatase (EC 3.1.3.12). Genes: SZN_08364 (G2G859)
  alpha,alpha-trehalose 6-phosphate + H2O = alpha,alpha-trehalose + phosphate [RHEA:23420]
Other members. Genes: SZN_30197 (G2GKJ6)

Pathway: trehalose biosynthesis (glycan biosynthesis) in Streptomyces zinciresistens K42.
